# Valine, leucine and isoleucine degradation - Balaenoptera musculus (blue whale)
KEGG pathway bmus00280
Organism: Balaenoptera musculus (blue whale) (Eukaryotes > Animals > Mammals > Artiodactyla)
The steps and any description are KEGG's general ones. This genome's genes are matched to them by orthology.
Class: Metabolism > Amino acid metabolism

Leucine degradation, leucine => acetoacetate + acetyl-CoA (module M00036, complete in this genome)
1) L-Leucine <=> 4-Methyl-2-oxopentanoate. L-Leucine + 2-Oxoglutarate <=> 4-Methyl-2-oxopentanoate + L-Glutamate (R01090, EC 2.6.1.42). Catalysed by branched-chain amino acid aminotransferase: BCAT2 (118885906), BCAT1 (118902470).
2) 4-Methyl-2-oxopentanoate + Enzyme N6-(lipoyl)lysine => [Dihydrolipoyllysine-residue (2-methylpropanoyl)transferase] S-(3-methylbutanoyl)dihydrolipoyllysine. 4-Methyl-2-oxopentanoate + Thiamin diphosphate <=> 3-Methyl-1-hydroxybutyl-ThPP + CO2 (R07601, EC 1.2.4.4). Catalysed by 2-oxoisovalerate dehydrogenase E1 component subunit alpha: BCKDHA (118884927); 2-oxoisovalerate dehydrogenase E1 component subunit beta: BCKDHB (118905113). Then: 3-Methyl-1-hydroxybutyl-ThPP + Enzyme N6-(lipoyl)lysine <=> [Dihydrolipoyllysine-residue (2-methylpropanoyl)transferase] S-(3-methylbutanoyl)dihydrolipoyllysine + Thiamin diphosphate (R07602, EC 1.2.4.4). Catalysed by 2-oxoisovalerate dehydrogenase E1 component subunit alpha: BCKDHA; 2-oxoisovalerate dehydrogenase E1 component subunit beta: BCKDHB.
3) [Dihydrolipoyllysine-residue (2-methylpropanoyl)transferase] S-(3-methylbutanoyl)dihydrolipoyllysine => 3-Methylbutanoyl-CoA + Enzyme N6-(dihydrolipoyl)lysine. 3-Methylbutanoyl-CoA + Enzyme N6-(dihydrolipoyl)lysine <=> CoA + [Dihydrolipoyllysine-residue (2-methylpropanoyl)transferase] S-(3-methylbutanoyl)dihydrolipoyllysine (R04097, EC 2.3.1.168). Catalysed by 2-oxoisovalerate dehydrogenase E2 component (dihydrolipoyl transacylase): DBT (118905826).
4) Enzyme N6-(dihydrolipoyl)lysine => Enzyme N6-(lipoyl)lysine. Enzyme N6-(dihydrolipoyl)lysine + NAD+ <=> Enzyme N6-(lipoyl)lysine + NADH + H+ (R07618, EC 1.8.1.4). Catalysed by dihydrolipoyl dehydrogenase: 118898130, DLD (118900721).
5) From the product of step 3: 3-Methylbutanoyl-CoA => 3-Methylcrotonyl-CoA. 3-Methylbutanoyl-CoA + FAD <=> 3-Methylcrotonyl-CoA + FADH2 (R04095, EC 1.3.8.4, 1.3.8.7). Catalysed by acyl-CoA dehydrogenase: ACADM (118879993); isovaleryl-CoA dehydrogenase: IVD (118890084).
6) 3-Methylcrotonyl-CoA => 3-Methylglutaconyl-CoA. ATP + 3-Methylcrotonyl-CoA + HCO3- <=> ADP + Orthophosphate + 3-Methylglutaconyl-CoA (R04138, EC 6.4.1.4). Catalysed by 3-methylcrotonyl-CoA carboxylase alpha subunit: MCCC1 (118894619); 3-methylcrotonyl-CoA carboxylase beta subunit: MCCC2 (118892738).
7) 3-Methylglutaconyl-CoA <=> (S)-3-Hydroxy-3-methylglutaryl-CoA. (S)-3-Hydroxy-3-methylglutaryl-CoA <=> 3-Methylglutaconyl-CoA + H2O (R02085, EC 4.2.1.18). Catalysed by methylglutaconyl-CoA hydratase: AUH (118896786).
8) (S)-3-Hydroxy-3-methylglutaryl-CoA => Acetoacetate. (S)-3-Hydroxy-3-methylglutaryl-CoA <=> Acetyl-CoA + Acetoacetate (R01360, EC 4.1.3.4). Catalysed by hydroxymethylglutaryl-CoA lyase: HMGCL (118880352), HMGCLL1 (118903047).

Propanoyl-CoA metabolism, propanoyl-CoA => succinyl-CoA (module M00741, complete in this genome)
1) Propanoyl-CoA => (S)-Methylmalonyl-CoA. ATP + Propanoyl-CoA + HCO3- <=> ADP + Orthophosphate + (S)-Methylmalonyl-CoA (R01859, EC 6.4.1.3). Catalysed by propionyl-CoA carboxylase alpha subunit: PCCA (118883970); propionyl-CoA carboxylase beta subunit: PCCB (118894646).
2) (S)-Methylmalonyl-CoA <=> (R)-Methylmalonyl-CoA. (R)-Methylmalonyl-CoA <=> (S)-Methylmalonyl-CoA (R02765, EC 5.1.99.1). Catalysed by methylmalonyl-CoA/ethylmalonyl-CoA epimerase: MCEE (118890768).
3) (R)-Methylmalonyl-CoA <=> Succinyl-CoA (R00833, EC 5.4.99.2). Catalysed by methylmalonyl-CoA mutase: MMUT (118903617).

Further reactions
* 3-Methyl-2-oxobutanoic acid + Thiamin diphosphate => 2-Methyl-1-hydroxypropyl-ThPP. 3-Methyl-2-oxobutanoic acid + Thiamin diphosphate <=> 2-Methyl-1-hydroxypropyl-ThPP + CO2 (R07599, EC 1.2.4.4). Catalysed by 2-oxoisovalerate dehydrogenase E1 component subunit alpha: BCKDHA; 2-oxoisovalerate dehydrogenase E1 component subunit beta: BCKDHB.
* 2-Methyl-1-hydroxypropyl-ThPP + Enzyme N6-(lipoyl)lysine <=> [Dihydrolipoyllysine-residue (2-methylpropanoyl)transferase] S-(2-methylpropanoyl)dihydrolipoyllysine + Thiamin diphosphate (R07600, EC 1.2.4.4). Catalysed by 2-oxoisovalerate dehydrogenase E1 component subunit alpha: BCKDHA; 2-oxoisovalerate dehydrogenase E1 component subunit beta: BCKDHB.
* (S)-3-Methyl-2-oxopentanoic acid + Thiamin diphosphate => 2-Methyl-1-hydroxybutyl-ThPP. (S)-3-Methyl-2-oxopentanoic acid + Thiamin diphosphate <=> 2-Methyl-1-hydroxybutyl-ThPP + CO2 (R07603, EC 1.2.4.4). Catalysed by 2-oxoisovalerate dehydrogenase E1 component subunit alpha: BCKDHA; 2-oxoisovalerate dehydrogenase E1 component subunit beta: BCKDHB.
* Enzyme N6-(lipoyl)lysine + 2-Methyl-1-hydroxybutyl-ThPP => [Dihydrolipoyllysine-residue (2-methylpropanoyl)transferase] S-(2-methylbutanoyl)dihydrolipoyllysine + Thiamin diphosphate. 2-Methyl-1-hydroxybutyl-ThPP + Enzyme N6-(lipoyl)lysine <=> [Dihydrolipoyllysine-residue (2-methylpropanoyl)transferase] S-(2-methylbutanoyl)dihydrolipoyllysine + Thiamin diphosphate (R07604, EC 1.2.4.4). Catalysed by 2-oxoisovalerate dehydrogenase E1 component subunit alpha: BCKDHA; 2-oxoisovalerate dehydrogenase E1 component subunit beta: BCKDHB.
* [Dihydrolipoyllysine-residue (2-methylpropanoyl)transferase] S-(2-methylbutanoyl)dihydrolipoyllysine => (S)-2-Methylbutanoyl-CoA + Enzyme N6-(dihydrolipoyl)lysine. (S)-2-Methylbutanoyl-CoA + Enzyme N6-(dihydrolipoyl)lysine <=> CoA + [Dihydrolipoyllysine-residue (2-methylpropanoyl)transferase] S-(2-methylbutanoyl)dihydrolipoyllysine (R03174, EC 2.3.1.168). Catalysed by 2-oxoisovalerate dehydrogenase E2 component (dihydrolipoyl transacylase): DBT.
* (S)-2-Methylbutanoyl-CoA => 2-Methylbut-2-enoyl-CoA. (S)-2-Methylbutanoyl-CoA + Acceptor <=> 2-Methylbut-2-enoyl-CoA + Reduced acceptor (R03172, EC 1.3.8.1, 1.3.8.5, 1.3.8.7). Catalysed by butyryl-CoA dehydrogenase: ACADS (118880297); acyl-CoA dehydrogenase: ACADM; short-chain 2-methylacyl-CoA dehydrogenase: ACADSB (118882335), 118898972.
* 2-Methylbut-2-enoyl-CoA => (2S,3S)-3-Hydroxy-2-methylbutanoyl-CoA. (2S,3S)-3-Hydroxy-2-methylbutanoyl-CoA <=> 2-Methylbut-2-enoyl-CoA + H2O (R04204, EC 4.2.1.17). Catalysed by enoyl-CoA hydratase: ECHS1 (118882574); enoyl-CoA hydratase / 3-hydroxyacyl-CoA dehydrogenase / 3,2-trans-enoyl-CoA isomerase: EHHADH (118894255); enoyl-CoA hydratase / long-chain 3-hydroxyacyl-CoA dehydrogenase: HADHA (118906028).
* (2S,3S)-3-Hydroxy-2-methylbutanoyl-CoA <=> 2-Methylacetoacetyl-CoA. (2S,3S)-3-Hydroxy-2-methylbutanoyl-CoA + NAD+ <=> 2-Methylacetoacetyl-CoA + NADH + H+ (R04203, EC 1.1.1.178, 1.1.1.35). Catalysed by 3-hydroxyacyl-CoA dehydrogenase: HADH (118896052); enoyl-CoA hydratase / 3-hydroxyacyl-CoA dehydrogenase / 3,2-trans-enoyl-CoA isomerase: EHHADH; 3-hydroxyacyl-CoA dehydrogenase / 3-hydroxy-2-methylbutyryl-CoA dehydrogenase: HSD17B10 (118889266).
* 2-Methylacetoacetyl-CoA => Propanoyl-CoA + Acetyl-CoA. Propanoyl-CoA + Acetyl-CoA <=> CoA + 2-Methylacetoacetyl-CoA (R00927, EC 2.3.1.16). Catalysed by acetyl-CoA acyltransferase 2: ACAA2 (118880084); acetyl-CoA acyltransferase: HADHB (118906030); acetyl-CoA acyltransferase 1: ACAA1 (118903029).
* Acetyl-CoA <=> Acetoacetyl-CoA. 2 Acetyl-CoA <=> CoA + Acetoacetyl-CoA (R00238, EC 2.3.1.16, 2.3.1.9). Catalysed by acetyl-CoA C-acetyltransferase: ACAT1 (118899203), ACAT2 (118905047); acetyl-CoA acyltransferase 2: ACAA2; acetyl-CoA acyltransferase: HADHB; acetyl-CoA acyltransferase 1: ACAA1.
* Acetyl-CoA + Acetoacetyl-CoA => (S)-3-Hydroxy-3-methylglutaryl-CoA. (S)-3-Hydroxy-3-methylglutaryl-CoA + CoA <=> Acetyl-CoA + H2O + Acetoacetyl-CoA (R01978, EC 2.3.3.10). Catalysed by hydroxymethylglutaryl-CoA synthase: HMGCS1 (118893051), HMGCS2 (118901688).
* [Dihydrolipoyllysine-residue (2-methylpropanoyl)transferase] S-(2-methylpropanoyl)dihydrolipoyllysine => 2-Methylpropanoyl-CoA + Enzyme N6-(dihydrolipoyl)lysine. 2-Methylpropanoyl-CoA + Enzyme N6-(dihydrolipoyl)lysine <=> CoA + [Dihydrolipoyllysine-residue (2-methylpropanoyl)transferase] S-(2-methylpropanoyl)dihydrolipoyllysine (R02662, EC 2.3.1.168). Catalysed by 2-oxoisovalerate dehydrogenase E2 component (dihydrolipoyl transacylase): DBT.
* 2-Methylpropanoyl-CoA => 2-Methylprop-2-enoyl-CoA. 2-Methylpropanoyl-CoA + Acceptor <=> 2-Methylprop-2-enoyl-CoA + Reduced acceptor (R02661, EC 1.3.8.1, 1.3.8.5, 1.3.8.7, 1.3.99.-). Catalysed by butyryl-CoA dehydrogenase: ACADS; acyl-CoA dehydrogenase: ACADM; short-chain 2-methylacyl-CoA dehydrogenase: ACADSB, 118898972; isobutyryl-CoA dehydrogenase: ACAD8 (118899849).
* 2-Methylprop-2-enoyl-CoA => (S)-3-Hydroxyisobutyryl-CoA. 2-Methylprop-2-enoyl-CoA + H2O <=> (S)-3-Hydroxyisobutyryl-CoA (R04224, EC 4.2.1.17). Catalysed by enoyl-CoA hydratase: ECHS1; enoyl-CoA hydratase / 3-hydroxyacyl-CoA dehydrogenase / 3,2-trans-enoyl-CoA isomerase: EHHADH; enoyl-CoA hydratase / long-chain 3-hydroxyacyl-CoA dehydrogenase: HADHA.
* (S)-3-Hydroxyisobutyryl-CoA => (S)-3-Hydroxyisobutyrate. (S)-3-Hydroxyisobutyryl-CoA + H2O <=> CoA + (S)-3-Hydroxyisobutyrate (R05064, EC 3.1.2.4). Catalysed by 3-hydroxyisobutyryl-CoA hydrolase: HIBCH (118898083).
* (S)-3-Hydroxyisobutyrate <=> (S)-Methylmalonate semialdehyde. (S)-3-Hydroxyisobutyrate + NAD+ <=> (S)-Methylmalonate semialdehyde + NADH + H+ (R05066, EC 1.1.1.31). Catalysed by 3-hydroxyisobutyrate dehydrogenase: 118880910, HIBADH (118900642), 118906746.
* (S)-Methylmalonate semialdehyde => Methylmalonate. (S)-Methylmalonate semialdehyde + NAD+ + H2O <=> Methylmalonate + NADH + H+ (R03869, EC 1.2.1.3). Catalysed by aldehyde dehydrogenase (NAD+): ALDH2 (118880258), ALDH3A2 (118886085), ALDH1B1 (118896338); aldehyde dehydrogenase family 9 member A1: ALDH9A1 (118899147); aldehyde dehydrogenase family 7 member A1: 118892669, ALDH7A1 (118893577).
* Methylmalonate => (R)-Methylmalonyl-CoA. Methylmalonate + CoA + ATP <=> (R)-Methylmalonyl-CoA + AMP + Diphosphate (R03383, EC 6.2.1.-). Catalysed by malonyl-CoA/methylmalonyl-CoA synthetase: ACSF3 (118885830).
* (S)-Methylmalonate semialdehyde => Methylmalonate. Methylmalonate + Hydrogen peroxide <=> (S)-Methylmalonate semialdehyde + Oxygen + H2O (R03871, EC 1.2.3.1). Catalysed by aldehyde oxidase: 118897972.
* 3-Methylcrotonyl-CoA <=> 3-Hydroxyisovaleryl-CoA. 3-Hydroxyisovaleryl-CoA <=> 3-Methylcrotonyl-CoA + H2O (R04137, EC 4.2.1.17). Catalysed by enoyl-CoA hydratase: ECHS1; enoyl-CoA hydratase / 3-hydroxyacyl-CoA dehydrogenase / 3,2-trans-enoyl-CoA isomerase: EHHADH; enoyl-CoA hydratase / long-chain 3-hydroxyacyl-CoA dehydrogenase: HADHA.
* Acetoacetate <=> Acetoacetyl-CoA. Succinyl-CoA + Acetoacetate <=> Succinate + Acetoacetyl-CoA (R00410, EC 2.8.3.5). Catalysed by 3-oxoacid CoA-transferase: OXCT1 (118892341), OXCT2 (118905880).
* Acetoacetate => Acetoacetyl-CoA. ATP + Acetoacetate + CoA <=> AMP + Diphosphate + Acetoacetyl-CoA (R01357, EC 6.2.1.16). Catalysed by acetoacetyl-CoA synthetase: AACS (118906960).
* L-Valine <=> 3-Methyl-2-oxobutanoic acid. L-Valine + 2-Oxoglutarate <=> 3-Methyl-2-oxobutanoic acid + L-Glutamate (R01214, EC 2.6.1.42). Catalysed by branched-chain amino acid aminotransferase: BCAT2, BCAT1.
* (R)-3-Amino-2-methylpropanoate <=> 2-Methyl-3-oxopropanoate. (R)-3-Amino-2-methylpropanoate + Pyruvate <=> 2-Methyl-3-oxopropanoate + L-Alanine (R02050, EC 2.6.1.40). Catalysed by alanine-glyoxylate transaminase / (R)-3-amino-2-methylpropionate-pyruvate transaminase: AGXT2 (118893637).
* 2-Methyl-3-oxopropanoate => Propanoyl-CoA. 2-Methyl-3-oxopropanoate + CoA + NAD+ <=> Propanoyl-CoA + CO2 + NADH + H+ (R00922, EC 1.2.1.27). Catalysed by malonate-semialdehyde dehydrogenase (acetylating) / methylmalonate-semialdehyde dehydrogenase: ALDH6A1 (118890074).
* L-Isoleucine => (S)-3-Methyl-2-oxopentanoic acid. L-Isoleucine + H2O + Oxygen <=> (S)-3-Methyl-2-oxopentanoic acid + Ammonia + Hydrogen peroxide (R02197, EC 1.4.3.2). Catalysed by L-amino-acid oxidase: IL4I1 (118885416), 118892576.
* L-Isoleucine <=> (S)-3-Methyl-2-oxopentanoic acid. L-Isoleucine + 2-Oxoglutarate <=> (S)-3-Methyl-2-oxopentanoic acid + L-Glutamate (R02199, EC 2.6.1.42). Catalysed by branched-chain amino acid aminotransferase: BCAT2, BCAT1.
* L-3-Aminoisobutanoate <=> (S)-Methylmalonate semialdehyde. L-3-Aminoisobutanoate + 2-Oxoglutarate <=> (S)-Methylmalonate semialdehyde + L-Glutamate (R04188, EC 2.6.1.22). Catalysed by 4-aminobutyrate aminotransferase / (S)-3-amino-2-methylpropionate transaminase: ABAT (118880737).

Modules complete in this genome
* Leucine degradation, leucine => acetoacetate + acetyl-CoA (M00036)
* Propanoyl-CoA metabolism, propanoyl-CoA => succinyl-CoA (M00741)
